Organism: Mus musculus (translated from human by orthology)
Evidence: text mining, prediction, high-throughput screens or automatic expansion of pathway diagrams; not curated as such by hand

Text-mined or predicted regulation:
- Transcription factors without a cited paper, each regulates transcription of [this gene product]: Atf3, Gabpa, Nr3c1 [ENCODE-proximal]; Ctcf, Ets1, Hnf4a, Mitf, Spi1 [PAZAR, DoRothEA confidence D]; E2f4 [ARACNe-GTEx, PAZAR, DoRothEA confidence D]; Myc [RegNetwork, TRED, DoRothEA confidence D]

Target: Idh3b
Identifier: Q91VA7